# ONIVA06G27040 targets

Organism: Oryza nivara
Source: PlantRegMap
Method: promoter scan with the factor's binding motif, no further support

Genes with the motif in their promoter (261):
EPlONIG00000000996 EPlONIG00000001583 EPlONIG00000001689 ONIVA01G00800 ONIVA01G04260 ONIVA01G06260 ONIVA01G06980 ONIVA01G07300 ONIVA01G13070 ONIVA01G13380 ONIVA01G14300 ONIVA01G20510 ONIVA01G21850 ONIVA01G22870 ONIVA01G23050 ONIVA01G25900 ONIVA01G26410 ONIVA01G26460 ONIVA01G30090 ONIVA01G30200 ONIVA01G32580 ONIVA01G36030 ONIVA01G38080 ONIVA01G38580 ONIVA01G38740
ONIVA01G38750 ONIVA01G38840 ONIVA01G40200 ONIVA01G41010 ONIVA01G43700 ONIVA01G48270 ONIVA01G48450 ONIVA01G50050 ONIVA01G50780 ONIVA02G00600 ONIVA02G01350 ONIVA02G02470 ONIVA02G02630 ONIVA02G02790 ONIVA02G02930 ONIVA02G04020 ONIVA02G04810 ONIVA02G05260 ONIVA02G05590 ONIVA02G07870 ONIVA02G08340 ONIVA02G08360 ONIVA02G11760 ONIVA02G11880 ONIVA02G11970
ONIVA02G12230 ONIVA02G15240 ONIVA02G17680 ONIVA02G17890 ONIVA02G17920 ONIVA02G19260 ONIVA02G20390 ONIVA02G21320 ONIVA02G22050 ONIVA02G23890 ONIVA02G25860 ONIVA02G27720 ONIVA02G30650 ONIVA02G33250 ONIVA02G34260 ONIVA02G35410 ONIVA02G36470 ONIVA02G40680 ONIVA03G01490 ONIVA03G03020 ONIVA03G03420 ONIVA03G05500 ONIVA03G08320 ONIVA03G10420 ONIVA03G14030
ONIVA03G17340 ONIVA03G19430 ONIVA03G20520 ONIVA03G21560 ONIVA03G22080 ONIVA03G22950 ONIVA03G28250 ONIVA03G28310 ONIVA03G28950 ONIVA03G31570 ONIVA03G31700 ONIVA03G32800 ONIVA03G34000 ONIVA03G36680 ONIVA03G37250 ONIVA03G37800 ONIVA03G38070 ONIVA03G40990 ONIVA03G41560 ONIVA03G42330 ONIVA03G42800 ONIVA03G42810 ONIVA04G00280 ONIVA04G00550 ONIVA04G01040
ONIVA04G02170 ONIVA04G03090 ONIVA04G03200 ONIVA04G04750 ONIVA04G04940 ONIVA04G05550 ONIVA04G06510 ONIVA04G08120 ONIVA04G09620 ONIVA04G13920 ONIVA04G16430 ONIVA04G17340 ONIVA04G18540 ONIVA04G18640 ONIVA04G18770 ONIVA04G18930 ONIVA04G19520 ONIVA04G20910 ONIVA04G21380 ONIVA04G22590 ONIVA04G25340 ONIVA04G27660 ONIVA05G00490 ONIVA05G00570 ONIVA05G03620
ONIVA05G06800 ONIVA05G08780 ONIVA05G14380 ONIVA05G14830 ONIVA05G19740 ONIVA05G20310 ONIVA05G21340 ONIVA05G21350 ONIVA05G21470 ONIVA05G21580 ONIVA05G25810 ONIVA05G26010 ONIVA05G28480 ONIVA06G00500 ONIVA06G01950 ONIVA06G02370 ONIVA06G02730 ONIVA06G03390 ONIVA06G04540 ONIVA06G05670 ONIVA06G09670 ONIVA06G10890 ONIVA06G11750 ONIVA06G12270 ONIVA06G13690
ONIVA06G17970 ONIVA06G19300 ONIVA06G20420 ONIVA06G25490 ONIVA06G27150 ONIVA06G27360 ONIVA06G30020 ONIVA06G30290 ONIVA06G30930 ONIVA07G00590 ONIVA07G00660 ONIVA07G01600 ONIVA07G03020 ONIVA07G03050 ONIVA07G03060 ONIVA07G03350 ONIVA07G03360 ONIVA07G04700 ONIVA07G05090 ONIVA07G07160 ONIVA07G07420 ONIVA07G08040 ONIVA07G09250 ONIVA07G12530 ONIVA07G15690
ONIVA07G18190 ONIVA07G19290 ONIVA07G20190 ONIVA07G22120 ONIVA07G22720 ONIVA07G22990 ONIVA07G23070 ONIVA07G23880 ONIVA07G24200 ONIVA07G24320 ONIVA07G25260 ONIVA07G26620 ONIVA07G26960 ONIVA07G27240 ONIVA08G00870 ONIVA08G04060 ONIVA08G06040 ONIVA08G07240 ONIVA08G08790 ONIVA08G10860 ONIVA08G12720 ONIVA08G16330 ONIVA08G17260 ONIVA08G18120 ONIVA08G18470
ONIVA08G18760 ONIVA08G24100 ONIVA08G24450 ONIVA09G01320 ONIVA09G01340 ONIVA09G04000 ONIVA09G06660 ONIVA09G07120 ONIVA09G11710 ONIVA09G13250 ONIVA09G14100 ONIVA09G14670 ONIVA09G16080 ONIVA09G18870 ONIVA09G19880 ONIVA09G19890 ONIVA10G02780 ONIVA10G05330 ONIVA10G06010 ONIVA10G08460 ONIVA10G12370 ONIVA10G12910 ONIVA10G12980 ONIVA10G13250 ONIVA10G15810
ONIVA10G16980 ONIVA10G17990 ONIVA10G18140 ONIVA10G18500 ONIVA10G19560 ONIVA10G19630 ONIVA10G19640 ONIVA10G19800 ONIVA10G21500 ONIVA11G01100 ONIVA11G04010 ONIVA11G04030 ONIVA11G05560 ONIVA11G12160 ONIVA11G13460 ONIVA11G14320 ONIVA11G14440 ONIVA11G15490 ONIVA11G16660 ONIVA11G16880 ONIVA11G17110 ONIVA11G18090 ONIVA11G19660 ONIVA11G20110 ONIVA11G20840
ONIVA11G22050 ONIVA11G22250 ONIVA12G03200 ONIVA12G05760 ONIVA12G09620 ONIVA12G09660 ONIVA12G10080 ONIVA12G11590 ONIVA12G11630 ONIVA12G13660 ONIVA12G17340
